# RNA biosynthesis > transcriptional regulation > transcription factor (TCX/CPP)

Organism: Chara braunii
Source: MapMan bin assignment (PLAZA 5.0)

Genes assigned to this bin (2):
- CBR_g38866
- CBR_g8229

Identifier: 15.5.9
Parent bin: RNA biosynthesis > transcriptional regulation
